Thiosulfate disproportionation III (rhodanese)

Organism: Vigna radiata
Source: Plant Reactome R-VRA-1119581; GO: sulfur compound metabolic process (GO:0006790)

Inferred computationally, by protein orthology, from the curated rice pathway; names of forms and residue numbers follow that pathway's proteins.

Parent pathway: Inorganic nutrients metabolism

Steps:

Step 1. thiosulfate+hydrogen cyanide->sulfite+thiocyanate
Inputs: HCN + thiosulfate
Outputs: H2SO3 + thiocyanate
Takes place in: cytosol
Enzyme or catalyst: LOC106762720, thiosulfate-cyanide sulfurtransferase activity (EC 2.8.1.1)
Where:
  HCN = hydrogen cyanide
  H2SO3 = sulfurous acid

Genes (1): LOC106762720